Protoheme biosynthesis in Paenibacillus pectinilyticus

Class: Porphyrin-containing compound metabolism. Proteins placed by automatic annotation (unreviewed entries).

Member: coproporphyrinogen III oxidase (coproporphyrin-forming) (EC 1.3.3.15). Genes: A8709_12355 (A0A1C1A2Y4)
  coproporphyrinogen III + 3 O2 = coproporphyrin III + 3 H2O2 [RHEA:43436]
Member: coproporphyrin ferrochelatase (EC 4.99.1.9). Genes: cpfC (A8709_12350, A0A1C1A2Z8)
  Fe-coproporphyrin III + 2 H(+) = coproporphyrin III + Fe(2+) [RHEA:49572]
